Pathway: Propanoate metabolism - Loxodonta africana (African savanna elephant)
KEGG pathway lav00640
Organism: Loxodonta africana (African savanna elephant) (Eukaryotes > Animals > Mammals > Proboscidea)
Genes are placed on KEGG's reference pathway by orthology. The organism may not use every step.
Class: Metabolism > Carbohydrate metabolism

[Propanoyl-CoA metabolism, propanoyl-CoA => succinyl-CoA (module M00741, complete in this genome)]
(1) Propanoyl-CoA => (S)-Methylmalonyl-CoA. ATP + Propanoyl-CoA + HCO3- <=> ADP + Orthophosphate + (S)-Methylmalonyl-CoA (R01859, EC 6.4.1.3). Catalysed by propionyl-CoA carboxylase alpha subunit: PCCA (100673786); propionyl-CoA carboxylase beta subunit: PCCB (100667917).
(2) (S)-Methylmalonyl-CoA <=> (R)-Methylmalonyl-CoA. (R)-Methylmalonyl-CoA <=> (S)-Methylmalonyl-CoA (R02765, EC 5.1.99.1). Catalysed by methylmalonyl-CoA/ethylmalonyl-CoA epimerase: MCEE (100654734).
(3) (R)-Methylmalonyl-CoA <=> Succinyl-CoA (R00833, EC 5.4.99.2). Catalysed by methylmalonyl-CoA mutase: MMUT (100674197).

[Malonate semialdehyde pathway, propanoyl-CoA => acetyl-CoA (module M00013, partly present)]
(1) Propanoyl-CoA <=> Propenoyl-CoA. Electron-transferring flavoprotein + Propanoyl-CoA <=> Reduced electron-transferring flavoprotein + Propenoyl-CoA (R04432, EC 1.3.8.1). Catalysed by butyryl-CoA dehydrogenase: ACADS (100669421). Alternatively: Propanoyl-CoA + Oxygen <=> Propenoyl-CoA + Hydrogen peroxide (R12356, EC 1.3.3.6). Catalysed by acyl-CoA oxidase: ACOX3 (100668073), ACOX1 (100676729).
(2) Propenoyl-CoA <=> 3-Hydroxypropionyl-CoA. 3-Hydroxypropionyl-CoA <=> Propenoyl-CoA + H2O (R03045, EC 4.2.1.17). Catalysed by enoyl-CoA hydratase: ECHS1 (100655867); enoyl-CoA hydratase / 3-hydroxyacyl-CoA dehydrogenase / 3,2-trans-enoyl-CoA isomerase: EHHADH (100677184); enoyl-CoA hydratase / long-chain 3-hydroxyacyl-CoA dehydrogenase: HADHA (100675857).
(3) 3-Hydroxypropionyl-CoA => 3-Hydroxypropanoate. 3-Hydroxypropanoate + CoA <=> 3-Hydroxypropionyl-CoA + H2O (R03158, EC 3.1.2.4). Catalysed by 3-hydroxyisobutyryl-CoA hydrolase: HIBCH (100669824).
(4) 3-Hydroxypropanoate <=> 3-Oxopropanoate. Reaction R01608. No gene is listed for this step.
(5) 3-Oxopropanoate => Acetyl-CoA. 3-Oxopropanoate + CoA + NAD+ <=> Acetyl-CoA + CO2 + NADH + H+ (R00705, EC 1.2.1.18, 1.2.1.27). Catalysed by malonate-semialdehyde dehydrogenase (acetylating) / methylmalonate-semialdehyde dehydrogenase: ALDH6A1 (100672226). Alternatively: 3-Oxopropanoate + CoA + NADP+ <=> Acetyl-CoA + CO2 + NADPH + H+ (R00706, EC 1.2.1.18). Catalysed by malonate-semialdehyde dehydrogenase (acetylating) / methylmalonate-semialdehyde dehydrogenase: ALDH6A1.

[Further reactions]
  Propanoyl-CoA <=> Propionyladenylate. Propionyladenylate + CoA <=> AMP + Propanoyl-CoA (R00926, EC 6.2.1.1, 6.2.1.17). Catalysed by acetyl-CoA synthetase: ACSS2 (100666460), ACSS1 (100671469); propionyl-CoA synthetase: ACSS3 (100675440).
  Propionyladenylate <=> Propanoate. ATP + Propanoate <=> Diphosphate + Propionyladenylate (R01354, EC 6.2.1.1, 6.2.1.17). Catalysed by acetyl-CoA synthetase: ACSS2, ACSS1; propionyl-CoA synthetase: ACSS3.
  Thiamin diphosphate + 2-Oxobutanoate => 2-(alpha-Hydroxypropyl)thiamine diphosphate. 2-Oxobutanoate + Thiamin diphosphate <=> 2-(alpha-Hydroxypropyl)thiamine diphosphate + CO2 (R10996, EC 1.2.4.4). Catalysed by 2-oxoisovalerate dehydrogenase E1 component subunit alpha: BCKDHA (100654926); 2-oxoisovalerate dehydrogenase E1 component subunit beta: BCKDHB (100658914).
  2-(alpha-Hydroxypropyl)thiamine diphosphate + Enzyme N6-(lipoyl)lysine <=> Enzyme N6-(S-propyldihydrolipoyl)lysine + Thiamin diphosphate (R10997, EC 1.2.4.4). Catalysed by 2-oxoisovalerate dehydrogenase E1 component subunit alpha: BCKDHA; 2-oxoisovalerate dehydrogenase E1 component subunit beta: BCKDHB.
  Enzyme N6-(S-propyldihydrolipoyl)lysine => Enzyme N6-(dihydrolipoyl)lysine + Propanoyl-CoA. Propanoyl-CoA + Enzyme N6-(dihydrolipoyl)lysine <=> CoA + Enzyme N6-(S-propyldihydrolipoyl)lysine (R10998, EC 2.3.1.168). Catalysed by 2-oxoisovalerate dehydrogenase E2 component (dihydrolipoyl transacylase): DBT (100658104).
  Enzyme N6-(dihydrolipoyl)lysine => Enzyme N6-(lipoyl)lysine. Enzyme N6-(dihydrolipoyl)lysine + NAD+ <=> Enzyme N6-(lipoyl)lysine + NADH + H+ (R07618, EC 1.8.1.4). Catalysed by dihydrolipoyl dehydrogenase: DLD (100675555).
  beta-Alanine <=> 3-Oxopropanoate. beta-Alanine + 2-Oxoglutarate <=> 3-Oxopropanoate + L-Glutamate (R00908, EC 2.6.1.19). Catalysed by 4-aminobutyrate aminotransferase / (S)-3-amino-2-methylpropionate transaminase: ABAT (100666671).
  Acetyl-CoA => Malonyl-CoA. ATP + Acetyl-CoA + HCO3- <=> ADP + Orthophosphate + Malonyl-CoA (R00742, EC 6.4.1.2). Catalysed by acetyl-CoA carboxylase / biotin carboxylase 2: ACACB (100657186); acetyl-CoA carboxylase / biotin carboxylase 1: ACACA (100656603).
  Malonyl-CoA => Acetyl-CoA. Malonyl-CoA <=> Acetyl-CoA + CO2 (R00233, EC 4.1.1.9). Catalysed by malonyl-CoA decarboxylase: MLYCD (100658143).
  (S)-Methylmalonyl-CoA => Propanoyl-CoA. (S)-Methylmalonyl-CoA <=> Propanoyl-CoA + CO2 (R00923, EC 4.1.1.-). Catalysed by ethylmalonyl-CoA/methylmalonyl-CoA decarboxylase: ECHDC1 (100657207).
  (S)-Methylmalonate semialdehyde => Propanoyl-CoA. (S)-Methylmalonate semialdehyde + CoA + NAD+ <=> Propanoyl-CoA + CO2 + NADH + H+ (R00935, EC 1.2.1.27). Catalysed by malonate-semialdehyde dehydrogenase (acetylating) / methylmalonate-semialdehyde dehydrogenase: ALDH6A1.
  Succinate <=> Succinyl-CoA. GTP + Succinate + CoA <=> GDP + Orthophosphate + Succinyl-CoA (R00432, EC 6.2.1.4). Catalysed by succinyl-CoA synthetase alpha subunit: SUCLG1 (100676835); succinyl-CoA synthetase beta subunit: SUCLG2 (100666072), SUCLA2 (100672911).
  2-Hydroxybutanoic acid <=> 2-Oxobutanoate. 2-Hydroxybutanoic acid + NAD+ <=> 2-Oxobutanoate + NADH + H+ (R01000, EC 1.1.1.27). Catalysed by L-lactate dehydrogenase: LDHB (100658459), LDHAL6A (100658577), 100667269, LDHC (100667968), 100668729.

[Modules complete in this genome]
  Propanoyl-CoA metabolism, propanoyl-CoA => succinyl-CoA (M00741)
